EMBL GEMs Propionispora vibrioides DSM 13305: NAD Metabolism
Organism: Propionispora vibrioides DSM 13305
3 reactions and 4 genes.
The model file names no subsystems; reactions are grouped by the subsystem or pathway that their identifiers have in BiGG, VMH, KEGG or MetaCyc, so a group may be only a fragment of its pathway.

- ATP + Deamino-NAD+ + L-Glutamine + H2O → AMP + L-Glutamate + H+ + NAD+ + Diphosphate in the cytosol. Nicotinate-mononucleotide adenylyltransferase (EC 6.3.5.1), encoded by WP_091749059.1.
- H2O + NMN → Phosphate + N Ribosylnicotinamide C11H15N2O5 in the cytosol. Nicotinamide ribonucleotide phosphohydrolase (EC 3.1.3.5), encoded by WP_091743459.1 or WP_091743927.1.
- Phosphate + N Ribosylnicotinamide C11H15N2O5 ⇌ H+ + Nicotinamide + Alpha-D-Ribose 1-phosphate in the cytosol. Purine nucleoside phosphorylase (EC 2.4.2.1), encoded by WP_091747420.1.

Genes: WP_091749059.1, WP_091743459.1, WP_091743927.1, WP_091747420.1